Glycerophospholipid metabolism - Sediminicoccus rosea
KEGG pathway srf00564
Organism: Sediminicoccus rosea (Prokaryotes > Bacteria > Alphaproteobacteria > Sediminicoccus)
Projected from a reference pathway through KEGG orthologs, so not all of it need apply to this organism.
Class: Metabolism > Lipid metabolism

Phosphatidylcholine (PC) biosynthesis, PE => PC (module M00091, complete in this genome):
(1) Phosphatidylethanolamine => Phosphatidyl-N-methylethanolamine. S-Adenosyl-L-methionine + Phosphatidylethanolamine <=> S-Adenosyl-L-homocysteine + Phosphatidyl-N-methylethanolamine (R02056, EC 2.1.1.17). Catalysed by phosphatidylethanolamine/phosphatidyl-N-methylethanolamine N-methyltransferase: LHU95_17395, LHU95_22940.
(2) Phosphatidyl-N-methylethanolamine => Phosphatidyl-N-dimethylethanolamine. S-Adenosyl-L-methionine + Phosphatidyl-N-methylethanolamine <=> S-Adenosyl-L-homocysteine + Phosphatidyl-N-dimethylethanolamine (R03424, EC 2.1.1.71). Catalysed by phosphatidylethanolamine/phosphatidyl-N-methylethanolamine N-methyltransferase: LHU95_17395, LHU95_22940.
(3) Phosphatidyl-N-dimethylethanolamine => Phosphatidylcholine. S-Adenosyl-L-methionine + Phosphatidyl-N-dimethylethanolamine <=> S-Adenosyl-L-homocysteine + Phosphatidylcholine (R01320, EC 2.1.1.71). Catalysed by phosphatidylethanolamine/phosphatidyl-N-methylethanolamine N-methyltransferase: LHU95_17395, LHU95_22940.

Phosphatidylethanolamine (PE) biosynthesis, PA => PS => PE (module M00093, complete in this genome):
(1) Phosphatidate => CDP-diacylglycerol. CTP + Phosphatidate <=> Diphosphate + CDP-diacylglycerol (R01799, EC 2.7.7.41). Catalysed by phosphatidate cytidylyltransferase: LHU95_17230.
(2) CDP-diacylglycerol => Phosphatidylserine. CDP-diacylglycerol + L-Serine <=> CMP + Phosphatidylserine (R01800, EC 2.7.8.8). Catalysed by CDP-diacylglycerol---serine O-phosphatidyltransferase: LHU95_08105.
(3) Phosphatidylserine => Phosphatidylethanolamine. Phosphatidylserine <=> Phosphatidylethanolamine + CO2 (R02055, EC 4.1.1.65). Catalysed by phosphatidylserine decarboxylase: LHU95_08100.

Further reactions:
- sn-Glycero-3-phosphocholine => sn-Glycerol 3-phosphate + Choline. sn-Glycero-3-phosphocholine + H2O <=> Choline + sn-Glycerol 3-phosphate (R01030, EC 3.1.4.46). Catalysed by glycerophosphoryl diester phosphodiesterase: LHU95_11175.
- sn-Glycerol 3-phosphate <=> Glycerone phosphate. sn-Glycerol 3-phosphate + NAD+ <=> Glycerone phosphate + NADH + H+ (R00842, EC 1.1.1.94). Catalysed by glycerol-3-phosphate dehydrogenase (NAD(P)+): LHU95_20860.
- 1-Acyl-sn-glycerol 3-phosphate => Phosphatidate. Phosphatidate + CoA <=> 1-Acyl-sn-glycerol 3-phosphate + Acyl-CoA (R02241, EC 2.3.1.51). Catalysed by 1-acyl-sn-glycerol-3-phosphate acyltransferase: LHU95_19710.
- sn-Glycerol 3-phosphate <=> Glycerone phosphate. sn-Glycerol 3-phosphate + NADP+ <=> Glycerone phosphate + NADPH + H+ (R00844, EC 1.1.1.94). Catalysed by glycerol-3-phosphate dehydrogenase (NAD(P)+): LHU95_20860.
- sn-Glycerol 3-phosphate <=> Glycerone phosphate. sn-Glycerol 3-phosphate + FAD <=> Glycerone phosphate + FADH2 (R00848, EC 1.1.5.3). Catalysed by glycerol-3-phosphate dehydrogenase: glpD (LHU95_11000).
- sn-Glycerol 3-phosphate => 1-Acyl-sn-glycerol 3-phosphate. Acyl phosphate + sn-Glycerol 3-phosphate <=> 1-Acyl-sn-glycerol 3-phosphate + Orthophosphate (R12241, EC 2.3.1.275). Catalysed by acyl phosphate:glycerol-3-phosphate acyltransferase: plsY (LHU95_17365).
- Ethanolamine <=> Acetaldehyde. Ethanolamine <=> Acetaldehyde + Ammonia (R00749, EC 4.3.1.7). Catalysed by ethanolamine ammonia-lyase large subunit: LHU95_21145; ethanolamine ammonia-lyase small subunit: eutC (LHU95_21150).
- sn-Glycero-3-phosphoethanolamine => Ethanolamine + sn-Glycerol 3-phosphate. sn-Glycero-3-phosphoethanolamine + H2O <=> Ethanolamine + sn-Glycerol 3-phosphate (R01470, EC 3.1.4.46). Catalysed by glycerophosphoryl diester phosphodiesterase: LHU95_11175.
- CDP-diacylglycerol => Phosphatidylglycerophosphate. CDP-diacylglycerol + sn-Glycerol 3-phosphate <=> CMP + Phosphatidylglycerophosphate (R01801, EC 2.7.8.5). Catalysed by CDP-diacylglycerol---glycerol-3-phosphate 3-phosphatidyltransferase: pgsA (LHU95_12830).
- Phosphatidylglycerophosphate => Phosphatidylglycerol. Phosphatidylglycerophosphate + H2O <=> Phosphatidylglycerol + Orthophosphate (R02029, EC 3.1.3.27). Catalysed by phosphatidylglycerophosphatase A: LHU95_18015.
- Phosphatidylglycerol => Cardiolipin. 2 Phosphatidylglycerol <=> Cardiolipin + Glycerol (R07390, EC 2.7.8.-). Catalysed by cardiolipin synthase A/B: cls (LHU95_08090).
- Phosphatidylglycerol => Cardiolipin. Phosphatidylglycerol + Phosphatidylethanolamine <=> Cardiolipin + Ethanolamine (R11062, EC 2.7.8.-). Catalysed by cardiolipin synthase C: LHU95_08075, family.

Compounds on the reference map, across all species:
Acyl-CoA; L-Serine; Acetaldehyde; sn-Glycerol 3-phosphate; Glycerone phosphate; Choline; Phosphatidylcholine; Ethanolamine; CDP-diacylglycerol; CDP-choline; Phosphatidylglycerol; Ethanolamine phosphate; Phosphatidylethanolamine; Phosphatidate; CDP-glycerol; CDP-ethanolamine; Choline phosphate; sn-Glycerol 1-phosphate; 1,2-Diacyl-sn-glycerol; sn-Glycero-3-phosphocholine; 1-Acyl-sn-glycerol 3-phosphate; 1-Phosphatidyl-D-myo-inositol; N-Methylethanolamine phosphate; sn-Glycero-3-phosphoethanolamine; Phosphatidyl-N-methylethanolamine; Acetylcholine; Phosphatidylserine; Acylglycerone phosphate; 1-Acylglycerophosphoinositol; L-Serine-phosphoethanolamine; Phosphatidylglycerophosphate; 2-Acyl-sn-glycerol 3-phosphate; 1-Acyl-sn-glycero-3-phosphocholine; 2-Acyl-sn-glycero-3-phosphocholine; Phosphatidyl-N-dimethylethanolamine; 1-Acyl-sn-glycero-3-phosphoethanolamine; 3-(O-Geranylgeranyl)-sn-glycerol 1-phosphate; 2,3-Bis-(O-geranylgeranyl)-sn-glycerol 1-phosphate; 2-Acyl-sn-glycero-3-phosphoethanolamine; 2-Acyl-sn-glycero-3-phosphoserine; Aminoacyl-phosphatidylglycerol; Cardiolipin; Triethanolamine; Diethanolamine; Phosphodimethylethanolamine; CDP-2,3-bis-(O-geranylgeranyl)-sn-glycerol; 1-Acyl-sn-glycero-3-phosphoserine; 1-Acyl-sn-glycero-3-phosphoglycerol; Monolysocardiolipin; Diacylglycerylhomoserine; Diacylglyceryl-N,N,N-trimethylhomoserine; 2,3-Bis-(O-geranylgeranyl)-sn-glycero-1-phospho-L-serine; 2,3-Bis-(O-phytanyl)-sn-glycerol 1-phosphate; Heptaprenylglyceryl phosphate; Heptaprenylglycerol; Diacetylheptaprenylglycerol

Modules complete in this genome:
- Phosphatidylcholine (PC) biosynthesis, PE => PC (M00091)
- Phosphatidylethanolamine (PE) biosynthesis, PA => PS => PE (M00093)

Related pathways:
- Glycolysis / Gluconeogenesis; Glycine, serine and threonine metabolism; Glycerolipid metabolism; Inositol phosphate metabolism; Pyruvate metabolism
